L-lysine biosynthesis via DAP pathway in Treponema peruense

Class: Amino-acid biosynthesis. Proteins placed by automatic annotation (unreviewed entries).

Sub-pathway: (S)-tetrahydrodipicolinate from L-aspartate
Step 1 of 4: aspartate kinase (EC 2.7.2.4). Genes: IWA51_04180 (A0A7T3V5R3)
  L-aspartate + ATP = 4-phospho-L-aspartate + ADP [RHEA:23776]
Step 1 of 4: aspartate kinase (EC 2.7.2.4); homoserine dehydrogenase (EC 1.1.1.3). Genes: thrA (IWA51_03300, A0A7T3REK1)
  L-aspartate + ATP = 4-phospho-L-aspartate + ADP [RHEA:23776]
  L-homoserine + NAD(+) = L-aspartate 4-semialdehyde + NADH + H(+) [RHEA:15757]
  L-homoserine + NADP(+) = L-aspartate 4-semialdehyde + NADPH + H(+) [RHEA:15761]
Step 3 of 4: 4-hydroxy-tetrahydrodipicolinate synthase (EC 4.3.3.7). Genes: dapA (IWA51_08580, A0A7T3V488)
  L-aspartate 4-semialdehyde + pyruvate = (2S,4S)-4-hydroxy-2,3,4,5-tetrahydrodipicolinate + H2O + H(+) [RHEA:34171]
Step 4 of 4: 4-hydroxy-tetrahydrodipicolinate reductase (EC 1.17.1.8). Genes: dapB (IWA51_04185, A0A7T3V5Q6)
  (S)-2,3,4,5-tetrahydrodipicolinate + NADP(+) + H2O = (2S,4S)-4-hydroxy-2,3,4,5-tetrahydrodipicolinate + NADPH + H(+) [RHEA:35331]
  (S)-2,3,4,5-tetrahydrodipicolinate + NAD(+) + H2O = (2S,4S)-4-hydroxy-2,3,4,5-tetrahydrodipicolinate + NADH + H(+) [RHEA:35323]

Sub-pathway: LL-2,6-diaminopimelate from (S)-tetrahydrodipicolinate (aminotransferase route)
Step 1 of 1: LL-diaminopimelate aminotransferase (EC 2.6.1.83). Genes: dapL (IWA51_08715, A0A7T3RC45)
  (2S,6S)-2,6-diaminopimelate + 2-oxoglutarate = (S)-2,3,4,5-tetrahydrodipicolinate + L-glutamate + H2O + H(+) [RHEA:23988]

Sub-pathway: DL-2,6-diaminopimelate from LL-2,6-diaminopimelate
Step 1 of 1: diaminopimelate epimerase (EC 5.1.1.7). Genes: carB (IWA51_12475, A0A7T3V556)
  (2S,6S)-2,6-diaminopimelate = meso-2,6-diaminopimelate [RHEA:15393]

Not placed at a step:
Other members. Genes: asd (IWA51_08575, A0A7T3V4D1)
